UDP-alpha-D-glucuronate biosynthesis in Dictyocaulus viviparus

Class: Nucleotide-sugar biosynthesis. Proteins placed by automatic annotation (unreviewed entries).

Sub-pathway: UDP-alpha-D-glucuronate from UDP-alpha-D-glucose
Step 1 of 1: UDP-glucose 6-dehydrogenase (EC 1.1.1.22). Genes: DICVIV_00576 (A0A0D8Y968)
  UDP-alpha-D-glucose + 2 NAD(+) + H2O = UDP-alpha-D-glucuronate + 2 NADH + 3 H(+) [RHEA:23596]
